Path2Models BMID000000142014: genome-scale metabolic model of Caldicellulosiruptor obsidiansis (strain ATCC BAA-2073 / strain OB47)
Generated automatically from KEGG and MetaCyc with the SuBliMinaL Toolbox for the Path2Models project (PMID 24180668). The file also holds 1301 placeholder transport steps without genes, one for each metabolite, which are not listed.

The model has 1241 reactions, 2539 metabolites and 893 genes. Metabolites by compartment: intracellular 1253, extracellular 1253, biomass 33.
The model assigns no subsystems; reactions are grouped by the KEGG pathway of their KEGG reaction, so a group may be only a fragment of its pathway. Arrows are two-way because the pipeline did not curate directions.

Subsystems (reactions, genes):
- Reactions with no subsystem: 481, 285
- Purine metabolism: 76, 79
- Pyrimidine metabolism: 71, 59
- Glycolysis / Gluconeogenesis: 36, 51
- Amino sugar and nucleotide sugar metabolism: 34, 47
- Arginine and proline metabolism: 34, 40
- Pyruvate metabolism: 31, 43
- Cysteine and methionine metabolism: 30, 37
- Phenylalanine, tyrosine and tryptophan biosynthesis: 29, 40
- Galactose metabolism: 28, 24
- Fatty acid biosynthesis: 27, 5
- Aminoacyl-tRNA biosynthesis: 26, 48
- Pentose phosphate pathway: 24, 28
- Glycine, serine and threonine metabolism: 24, 35
- Valine, leucine and isoleucine biosynthesis: 24, 21
- Methane metabolism: 23, 42
- Pantothenate and CoA biosynthesis: 23, 29
- Citrate cycle (TCA cycle): 22, 31
- Alanine, aspartate and glutamate metabolism: 22, 31
- One carbon pool by folate: 22, 21
- Fructose and mannose metabolism: 21, 29
- Carbon fixation in photosynthetic organisms: 19, 21
- Starch and sucrose metabolism: 19, 26
- Carbon fixation pathways in prokaryotes: 19, 41
- Folate biosynthesis: 19, 18
- Pentose and glucuronate interconversions: 17, 22
- Lysine biosynthesis: 17, 22
- Terpenoid backbone biosynthesis: 16, 18
- Valine, leucine and isoleucine degradation: 15, 17
- Peptidoglycan biosynthesis: 15, 22
- Glyoxylate and dicarboxylate metabolism: 14, 15
- Thiamine metabolism: 14, 13
- Nicotinate and nicotinamide metabolism: 13, 13
- Glycerophospholipid metabolism: 11, 14
- Riboflavin metabolism: 11, 12
- Biotin metabolism: 11, 7
- Glutathione metabolism: 10, 4
- Histidine metabolism: 10, 19
- Porphyrin and chlorophyll metabolism: 10, 15
- Nitrogen metabolism: 9, 13
- Glycerolipid metabolism: 8, 14
- Cyanoamino acid metabolism: 8, 7
- Phenylalanine metabolism: 7, 11
- Butanoate metabolism: 6, 18
- beta-Alanine metabolism: 6, 6
- D-Glutamine and D-glutamate metabolism: 6, 16
- Tryptophan metabolism: 5, 2
- Streptomycin biosynthesis: 5, 9
- Sphingolipid metabolism: 5, 5
- Propanoate metabolism: 5, 11
- Biosynthesis of unsaturated fatty acids: 4, 3
- C5-Branched dibasic acid metabolism: 4, 9
- Selenocompound metabolism: 4, 6
- Polyketide sugar unit biosynthesis: 4, 8
- Lipoic acid metabolism: 4, 2
- Lysine degradation: 4, 1
- Glucosinolate biosynthesis: 3, 2
- Ubiquinone and other terpenoid-quinone biosynthesis: 3, 4
- Tyrosine metabolism: 3, 3
- Taurine and hypotaurine metabolism: 3, 6
- D-Alanine metabolism: 3, 5
- Vitamin B6 metabolism: 3, 4
- Benzoate degradation: 3, 0
- Ascorbate and aldarate metabolism: 2, 4
- Sulfur metabolism: 2, 5
- Novobiocin biosynthesis: 2, 5
- Isoquinoline alkaloid biosynthesis: 2, 3
- Tropane, piperidine and pyridine alkaloid biosynthesis: 2, 3
- Butirosin and neomycin biosynthesis: 2, 3
- Phenylpropanoid biosynthesis: 2, 2
- Dioxin degradation: 2, 0
- Inositol phosphate metabolism: 1, 1
- Benzoxazinoid biosynthesis: 1, 3
- Biosynthesis of vancomycin group antibiotics: 1, 2
- Nitrotoluene degradation: 1, 7
- Zeatin biosynthesis: 1, 1
- Glycosaminoglycan degradation: 1, 2
- Phosphonate and phosphinate metabolism: 1, 1
- Biosynthesis of ansamycins: 1, 3
- Aminobenzoate degradation: 1, 1
- Arachidonic acid metabolism: 1, 1
- Xylene degradation: 1, 0
- Retinol metabolism: 1, 1

Biomass reaction BIOMASS_REACTION: glycine + L-tyrosine zwitterion + L-aspartate(1-) + L-lysinium(1+) + L-threonine zwitterion + L-isoleucine zwitterion + L-leucine zwitterion + L-valine zwitterion + L-argininium(1+) + L-asparagine zwitterion + glutamate(1-) + L-glutamine zwitterion + L-proline + L-histidine zwitterion + L-alanine zwitterion + L-serine + L-cysteine zwitterion + L-methionine zwitterion + L-phenylalanine + L-tryptophan zwitterion + AMP + GMP(3-) + CMP + UMP(2-) + dAMP + dGMP(2-) + dCMP(2-) + dTMP + glycogen + ATP => ADP + phosphate + biomass